One subsystem of EMBL GEMs Planktomarina temperata RCA23, a genome-scale metabolic model of Planktomarina temperata RCA23: 3 reactions and 5 genes.
The model file names no subsystems; reactions are grouped by the subsystem or pathway that their identifiers have in BiGG, VMH, KEGG or MetaCyc, so a group may be only a fragment of its pathway.

1. Pyruvate carboxylase, EC 6.4.1.1
   ATP + Bicarbonate + Pyruvate → ADP + H+ + Oxaloacetate + Phosphate  (cytosol)
   Genes: WP_044049408.1

2. Pyruvate dehydrogenase (dihydrolipoamide dehydrogenase) reversible, EC 1.8.1.4
   NAD+ + Dihydrolipoamide → H+ + NADH + Lipoamide  (cytosol)
   Genes: lpdA [WP_044049756_1] or WP_044049781.1 or WP_044050528.1

3. Oxoglutarate dehydrogenase (lipoamide), EC 1.2.4.2
   2-Oxoglutarate + H+ + Lipoamide ⇌ CO2 + S Succinyldihydrolipoamide  (cytosol)
   Genes: WP_044049758.1

Subsystem: TCA cycle